One subsystem of 2838238.5 (emmamglass/PATHGENN), a genome-scale metabolic model of Leptospira sp. mild_001: 63 reactions and 38 genes.
The model file names no subsystems; reactions are grouped by the subsystem or pathway that their identifiers have in BiGG, VMH, KEGG or MetaCyc, so a group may be only a fragment of its pathway.
Identifiers like lil:LA_3874 are KEGG genes, often of other species, which seem to stand in for this genome's matching genes.

1. 5'-Nucleotidase (Dcmp), EC 3.1.3.-, 3.1.3.5
   dCMP + H2O => Phosphate + Deoxycytidine  (cytosol)
   Genes: lil:LA_3874 or pib:BBD41_29180

2. Deoxycytidine aminohydrolase, EC 3.5.4.14, 3.5.4.5
   Deoxycytidine + H2O + H+ <=> NH3 + Deoxyuridine  (cytosol)
   Genes: dau:Daud_2046

3. Cytidine-5'-Monophosphate Phosphohydrolase, EC 3.1.3.5, 3.1.3.91
   H2O + CMP => Phosphate + Cytidine  (cytosol)
   Genes: lil:LA_3874 or pib:BBD41_29180

4. Cytidine Deaminase, EC 3.5.4.5
   Cytidine + H2O + H+ <=> Uridine + NH3  (cytosol)
   Genes: dau:Daud_2046

5. Uridine:Phosphate Alpha-D-Ribosyltransferase, EC 2.4.2.2, 2.4.2.3
   Phosphate + Uridine <=> Uracil + Ribose 1-phosphate  (cytosol)
   Genes: lil:LA_0973

6. Cytidine:orthophosphate alpha-D-ribosyltransferase, EC 2.4.2.2
   Cytosine + Ribose 1-phosphate => Phosphate + Cytidine  (cytosol)
   Genes: lil:LA_0973

7. dCTP:cytidine 5'-phosphotransferase, EC 2.7.1.48
   dCTP + Cytidine <=> dCDP + CMP + H+  (cytosol)
   Genes: tpx:Turpa_2698

8. dCTP:uridine 5'-phosphotransferase, EC 2.7.1.48
   Uridine + dCTP <=> H+ + UMP + dCDP  (cytosol)
   Genes: tpx:Turpa_2698

9. Rxnqt-4150, EC 3.1.3.5
   UMP + H2O => Phosphate + Uridine  (cytosol)
   Genes: lil:LA_3874 or pib:BBD41_29180

10. ITP:uridine 5'-phosphotransferase, EC 2.7.1.48
   ITP + Uridine <=> IDP + H+ + UMP  (cytosol)
   Genes: tpx:Turpa_2698

11. ITP:cytidine 5'-phosphotransferase, EC 2.7.1.48
   ITP + Cytidine <=> CMP + H+ + IDP  (cytosol)
   Genes: tpx:Turpa_2698

12. dUTP:uridine 5'-phosphotransferase, EC 2.7.1.48
   dUTP + Uridine <=> dUDP + H+ + UMP  (cytosol)
   Genes: tpx:Turpa_2698

13. dGTP:uridine 5'-phosphotransferase, EC 2.7.1.48
   dGTP + Uridine <=> dGDP + H+ + UMP  (cytosol)
   Genes: tpx:Turpa_2698

14. GTP:uridine 5'-phosphotransferase, EC 2.7.1.48
   GTP + Uridine <=> GDP + H+ + UMP  (cytosol)
   Genes: tpx:Turpa_2698

15. UTP:uridine 5'-phosphotransferase, EC 2.7.1.48
   UTP + Uridine <=> UDP + H+ + UMP  (cytosol)
   Genes: tpx:Turpa_2698

16. dTTP:uridine 5'-phosphotransferase, EC 2.7.1.48
   Uridine + TTP <=> H+ + UMP + dTDP  (cytosol)
   Genes: tpx:Turpa_2698

17. ATP:uridine 5'-phosphotransferase, EC 2.7.1.48
   ATP + Uridine <=> ADP + H+ + UMP  (cytosol)
   Genes: tpx:Turpa_2698

18. dATP:uridine 5'-phosphotransferase, EC 2.7.1.48
   dATP + Uridine <=> H+ + UMP + dADP  (cytosol)
   Genes: tpx:Turpa_2698

19. Ump Kinase, EC 2.7.4.14, 2.7.4.22, 2.7.4.4
   ATP + H+ + UMP <=> ADP + UDP  (cytosol)
   Genes: lil:LA_1259 or lil:LA_3296

20. dATP:cytidine 5'-phosphotransferase, EC 2.7.1.48
   dATP + Cytidine <=> dADP + CMP + H+  (cytosol)
   Genes: tpx:Turpa_2698

21. dTTP:cytidine 5'-phosphotransferase, EC 2.7.1.48
   TTP + Cytidine <=> CMP + H+ + dTDP  (cytosol)
   Genes: tpx:Turpa_2698

22. Thymidylate Kinase, EC 2.7.4.12, 2.7.4.13, 2.7.4.9
   ATP + H+ + dTMP <=> ADP + dTDP  (cytosol)
   Genes: lil:LA_0806

23. Dtdp Phosphotransferase, EC 2.7.4.6
   ATP + dTDP <=> ADP + TTP  (cytosol)
   Genes: lil:LA_4168

24. dGTP:cytidine 5'-phosphotransferase, EC 2.7.1.48
   dGTP + Cytidine <=> CMP + H+ + dGDP  (cytosol)
   Genes: tpx:Turpa_2698

25. dUTP:cytidine 5'-phosphotransferase, EC 2.7.1.48
   dUTP + Cytidine <=> CMP + H+ + dUDP  (cytosol)
   Genes: tpx:Turpa_2698

26. ATP:dUMP phosphotransferase, EC 2.7.4.4, 2.7.4.9
   ATP + H+ + dUMP <=> ADP + dUDP  (cytosol)
   Genes: lil:LA_0806

27. Dudp Phosphotransferase, EC 2.7.4.6
   ATP + dUDP <=> ADP + dUTP  (cytosol)
   Genes: lil:LA_4168

28. Dctp Deaminase, EC 3.5.4.13
   H2O + H+ + dCTP <=> NH3 + dUTP  (cytosol)
   Genes: lil:LA_0072

29. Dutp Pyrophosphatase, EC 3.6.1.19, 3.6.1.23
   H2O + dUTP => PPi + 2 H+ + dUMP  (cytosol)
   Genes: lil:LA_1119 or lil:LA_3666

30. 5'-Nucleotidase (Dump), EC 3.1.3.5
   dUMP + H2O => Phosphate + Deoxyuridine  (cytosol)
   Genes: lil:LA_3874 or pib:BBD41_29180

31. 5,10-Methylenetetrahydrofolate,Nadph:Dump C-Methyltransferase, EC 2.1.1.148
   5-10-Methylenetetrahydrofolate + dUMP + FADH2 <=> FAD + Tetrahydrofolate + dTMP  (cytosol)
   Genes: cpas:Clopa_4535

32. 5'-nucleotidase (dTMP), EC 3.1.3.35, 3.1.3.5
   dTMP + H2O => Thymidine + Phosphate  (cytosol)
   Genes: lil:LA_3874 or pib:BBD41_29180

33. Thymidine:Phosphate Deoxy-Alpha-D-Ribosyltransferase, EC 2.4.2.2, 2.4.2.4
   Phosphate + Thymidine <=> deoxyribose-1-phosphate + Thymine  (cytosol)
   Genes: lil:LA_0973

34. 5-Methylcytosine aminohydrolase, EC 3.5.4.1
   5-Methylcytosine + H2O + H+ <=> Thymine + NH3  (cytosol)
   Genes: lil:LA_4330

35. 5,10-Methylenetetrahydrofolate:dUMP C-methyltransferase, EC 2.1.1.45
   5-10-Methylenetetrahydrofolate + dUMP => dTMP + Dihydrofolate  (cytosol)
   Genes: rsy:RSUY_30660 or lil:LA_0789 or esc:Entcl_1076

36. 2'-Deoxyuridine 5'-diphosphate:oxidized-thioredoxin, EC 1.17.4.1
   UDP + trdrd <=> H2O + dUDP + trdox  (cytosol)
   Genes: lie:LIF_A1928

37. Thioredoxin Reductase (Nadph), EC 1.6.4.5, 1.8.1.9
   NADPH + H+ + trdox <=> NADP + trdrd  (cytosol)
   Genes: ssan:NX02_08950 or mjl:Mjls_5689 or sali:L593_11230 or bgf:BC1003_5327 or lil:LA_2494

38. 2'-Deoxycytidine diphosphate:oxidized-thioredoxin 2'-oxidoreductase, EC 1.17.4.1
   CDP + trdrd <=> H2O + dCDP + trdox  (cytosol)
   Genes: lie:LIF_A1928

39. Dcdp Phosphotransferase, EC 2.7.4.6
   ATP + dCDP <=> ADP + dCTP  (cytosol)
   Genes: lil:LA_4168

40. Cytidylate Kinase, EC 2.7.4.14, 2.7.4.25
   ATP + H+ + dCMP <=> ADP + dCDP  (cytosol)
   Genes: lil:LA_1259

41. UTP:cytidine 5'-phosphotransferase, EC 2.7.1.48
   UTP + Cytidine <=> UDP + CMP + H+  (cytosol)
   Genes: tpx:Turpa_2698

42. ATP:cytidine 5'-phosphotransferase, EC 2.7.1.-, 2.7.1.213, 2.7.1.48
   ATP + Cytidine <=> ADP + CMP + H+  (cytosol)
   Genes: tpx:Turpa_2698

43. GTP:cytidine 5'-phosphotransferase, EC 2.7.1.-, 2.7.1.48
   GTP + Cytidine <=> GDP + CMP + H+  (cytosol)
   Genes: tpx:Turpa_2698

44. ODCase, EC 4.1.1.23
   Orotidylic acid + H+ => CO2 + UMP  (cytosol)
   Genes: lis:LIL_20251

45. P1,P4-Bis(5'-Uridyl)-Tetraphosphate Uridylohydrolase, EC 3.6.1.17
   UppppU + H2O => UTP + H+ + UMP  (cytosol)
   Genes: bih:BIP78_1315

46. CTP synthase, EC 6.3.4.2
   H2O + ATP + L-Glutamine + UTP => ADP + Phosphate + L-Glutamate + CTP + 2 H+  (cytosol)
   Genes: hhm:BN341_18130 or lil:LA_2409

47. CTP aminohydrolase, EC 3.5.4.13
   H2O + CTP + H+ <=> NH3 + UTP  (cytosol)
   Genes: lil:LA_0072

48. Utp:Ammonia Ligase (Adp-Forming), EC 6.3.4.2
   ATP + NH3 + UTP => ADP + Phosphate + CTP + 2 H+  (cytosol)
   Genes: hhm:BN341_18130 or lil:LA_2409

49. ATP:CDP phosphotransferase, EC 2.7.4.6
   ATP + CDP <=> ADP + CTP  (cytosol)
   Genes: lil:LA_4168

50. Ctp Diphosphohydrolase (Diphosphate-Forming), EC 3.6.1.-, 3.6.1.65, 3.6.1.8
   CTP + H2O => PPi + CMP + 2 H+  (cytosol)
   Genes: pdag:4362423_01603

51. ATP:UDP phosphotransferase, EC 2.7.4.6
   ATP + UDP <=> ADP + UTP  (cytosol)
   Genes: lil:LA_4168

52. Uridine triphosphate pyrophosphohydrolase, EC 3.6.1.19, 3.6.1.8
   H2O + UTP => PPi + 2 H+ + UMP  (cytosol)
   Genes: pdag:4362423_01603

53. Cytosine aminohydrolase, EC 3.5.4.1
   H2O + H+ + Cytosine => NH3 + Uracil  (cytosol)
   Genes: lil:LA_4330

54. CARBPSYN-RXN, EC 6.3.5.5
   H2O + 2 ATP + L-Glutamine + H2CO3 => 2 ADP + Phosphate + L-Glutamate + 2 H+ + Carbamoylphosphate  (cytosol)
   Genes: haxi:HAALTHF_04080n or ctc:CTC_01706 or lil:LA_0727 or lil:LA_1239

55. ASPCARBTRANS-RXN, EC 2.1.3.2
   L-Aspartate + Carbamoylphosphate => N-Carbamoyl-L-aspartate + Phosphate + H+  (cytosol)
   Genes: lil:LA_0778

56. Dihydroorotase, EC 3.5.2.3
   H+ + N-Carbamoyl-L-aspartate <=> H2O + S-Dihydroorotate  (cytosol)
   Genes: lil:LA_3636

57. (S)-dihydroorotate:quinone oxidoreductase, EC 1.3.5.2
   S-Dihydroorotate + Chinone <=> Orotate + Quinol  (cytosol)
   Genes: lil:LA_4290

58. OPRT, EC 2.4.2.10
   PPi + H+ + Orotidylic acid <=> PRPP + Orotate  (cytosol)
   Genes: lil:LA_2988

59. (S)-Dihydroorotate:Nad+ Oxidoreductase, EC 1.3.1.14, 1.3.3.2
   NAD + S-Dihydroorotate <=> NADH + H+ + Orotate  (cytosol)
   Genes: mjh:JH146_1244

60. 3-Hydroxypropionate:Nadp+ Oxidoreductase, EC 1.1.1.-, 1.1.1.298
   Hydracrylic acid + NADP <=> 3-Oxopropanoate + NADPH + H+  (cytosol)
   Genes: amyt:AMYT_0392

61. Atp:2'-Deoxy-5-Hydroxymethylcytidine-5'-Diphosphate Phosphotransferase, EC 2.7.4.6
   2'-Deoxy-5-hydroxymethylcytidine-5'-diphosphate + ATP <=> 2'-Deoxy-5-hydroxymethylcytidine-5'-triphosphate + ADP  (cytosol)
   Genes: lil:LA_4168

62. Cytidylate Kinase, EC 2.7.4.14, 2.7.4.25
   ATP + CMP + H+ <=> ADP + CDP  (cytosol)
   Genes: lil:LA_1259

63. Udpglucose Pyrophosphohydrolase, EC 3.6.1.45, 3.6.1.8, 3.6.1.9
   H2O + UDP-glucose => 2 H+ + Glucose-1-phosphate + UMP  (cytosol)
   Genes: pdag:4362423_01603

Subsystem: Pyrimidine metabolism